Organism: Kalanchoe laxiflora
Source: PlantRegMap
Method: promoter scan with the factor's binding motif, no further support

Genes with the motif in their promoter (569):
Kaladp0001s0010, Kaladp0001s0039, Kaladp0001s0058, Kaladp0001s0068, Kaladp0001s0099, Kaladp0001s0112, Kaladp0001s0204, Kaladp0001s0205, Kaladp0001s0214, Kaladp0001s0227, Kaladp0001s0231, Kaladp0001s0248, Kaladp0001s0257, Kaladp0001s0282, Kaladp0001s0292, Kaladp0001s0313, Kaladp0001s0321, Kaladp0003s0031, Kaladp0003s0069, Kaladp0004s0012, Kaladp0005s0032, Kaladp0005s0051, Kaladp0005s0067, Kaladp0006s0002, Kaladp0006s0067,
Kaladp0008s0066, Kaladp0008s0068, Kaladp0008s0230, Kaladp0008s0399, Kaladp0008s0416, Kaladp0008s0482, Kaladp0008s0550, Kaladp0008s0644, Kaladp0008s0699, Kaladp0008s0723, Kaladp0008s0763, Kaladp0008s0777, Kaladp0008s0831, Kaladp0008s0858, Kaladp0008s0896, Kaladp0008s0900, Kaladp0009s0009, Kaladp0009s0016, Kaladp0009s0021, Kaladp0009s0023, Kaladp0009s0028, Kaladp0009s0049, Kaladp0009s0050, Kaladp0009s0060, Kaladp0009s0061,
Kaladp0009s0068, Kaladp0010s0006, Kaladp0010s0045, Kaladp0010s0050, Kaladp0010s0053, Kaladp0010s0054, Kaladp0010s0059, Kaladp0010s0072, Kaladp0010s0081, Kaladp0010s0104, Kaladp0010s0129, Kaladp0010s0133, Kaladp0010s0154, Kaladp0010s0160, Kaladp0011s0061, Kaladp0011s0165, Kaladp0011s0191, Kaladp0011s0263, Kaladp0011s0425, Kaladp0011s0455, Kaladp0011s0580, Kaladp0011s0679, Kaladp0011s0794, Kaladp0011s0834, Kaladp0011s0839,
Kaladp0011s1037, Kaladp0011s1038, Kaladp0011s1188, Kaladp0011s1217, Kaladp0011s1223, Kaladp0011s1279, Kaladp0011s1296, Kaladp0011s1303, Kaladp0011s1320, Kaladp0011s1337, Kaladp0015s0214, Kaladp0016s0006, Kaladp0016s0007, Kaladp0016s0210, Kaladp0016s0216, Kaladp0016s0220, Kaladp0016s0230, Kaladp0016s0240, Kaladp0016s0278, Kaladp0016s0295, Kaladp0016s0330, Kaladp0016s0339, Kaladp0016s0340, Kaladp0018s0058, Kaladp0018s0062,
Kaladp0018s0119, Kaladp0018s0140, Kaladp0018s0153, Kaladp0018s0278, Kaladp0019s0007, Kaladp0019s0036, Kaladp0020s0026, Kaladp0020s0106, Kaladp0020s0227, Kaladp0021s0008, Kaladp0021s0027, Kaladp0022s0111, Kaladp0022s0114, Kaladp0022s0142, Kaladp0022s0150, Kaladp0022s0240, Kaladp0023s0099, Kaladp0024s0046, Kaladp0024s0205, Kaladp0024s0298, Kaladp0024s0394, Kaladp0024s0435, Kaladp0024s0620, Kaladp0024s0627, Kaladp0024s0660,
Kaladp0024s0664, Kaladp0024s0977, Kaladp0025s0004, Kaladp0026s0020, Kaladp0026s0109, Kaladp0026s0149, Kaladp0027s0025, Kaladp0028s0017, Kaladp0028s0063, Kaladp0029s0012, Kaladp0029s0015, Kaladp0029s0050, Kaladp0029s0051, Kaladp0029s0064, Kaladp0029s0073, Kaladp0029s0102, Kaladp0029s0104, Kaladp0029s0156, Kaladp0029s0157, Kaladp0030s0052, Kaladp0030s0091, Kaladp0030s0117, Kaladp0031s0002, Kaladp0031s0019, Kaladp0031s0026,
Kaladp0031s0156, Kaladp0032s0070, Kaladp0032s0095, Kaladp0032s0170, Kaladp0032s0319, Kaladp0032s0380, Kaladp0032s0389, Kaladp0032s0401, Kaladp0033s0054, Kaladp0033s0121, Kaladp0033s0174, Kaladp0034s0028, Kaladp0034s0034, Kaladp0034s0059, Kaladp0034s0109, Kaladp0034s0112, Kaladp0036s0132, Kaladp0036s0166, Kaladp0036s0255, Kaladp0036s0267, Kaladp0036s0268, Kaladp0036s0283, Kaladp0037s0143, Kaladp0037s0203, Kaladp0037s0204,
Kaladp0037s0217, Kaladp0037s0241, Kaladp0037s0290, Kaladp0037s0292, Kaladp0037s0444, Kaladp0039s0180, Kaladp0039s0222, Kaladp0039s0227, Kaladp0039s0249, Kaladp0039s0373, Kaladp0039s0429, Kaladp0039s0437, Kaladp0039s0483, Kaladp0039s0547, Kaladp0039s0603, Kaladp0040s0009, Kaladp0040s0046, Kaladp0040s0156, Kaladp0040s0191, Kaladp0040s0208, Kaladp0040s0244, Kaladp0040s0250, Kaladp0040s0254, Kaladp0040s0322, Kaladp0040s0339,
Kaladp0040s0387, Kaladp0040s0390, Kaladp0040s0410, Kaladp0040s0418, Kaladp0040s0489, Kaladp0040s0499, Kaladp0040s0500, Kaladp0040s0521, Kaladp0040s0551, Kaladp0040s0603, Kaladp0040s0662, Kaladp0040s0663, Kaladp0040s0666, Kaladp0041s0019, Kaladp0042s0008, Kaladp0042s0081, Kaladp0042s0190, Kaladp0042s0191, Kaladp0042s0201, Kaladp0042s0216, Kaladp0042s0281, Kaladp0042s0379, Kaladp0043s0150, Kaladp0043s0186, Kaladp0043s0232,
Kaladp0044s0040, Kaladp0044s0059, Kaladp0044s0105, Kaladp0045s0044, Kaladp0045s0198, Kaladp0045s0220, Kaladp0045s0356, Kaladp0045s0500, Kaladp0046s0115, Kaladp0046s0116, Kaladp0046s0158, Kaladp0046s0216, Kaladp0046s0240, Kaladp0046s0294, Kaladp0047s0001, Kaladp0047s0049, Kaladp0047s0051, Kaladp0047s0183, Kaladp0047s0184, Kaladp0047s0203, Kaladp0047s0233, Kaladp0048s0049, Kaladp0048s0062, Kaladp0048s0121, Kaladp0048s0341,
Kaladp0048s0410, Kaladp0048s0456, Kaladp0048s0459, Kaladp0048s0470, Kaladp0048s0476, Kaladp0048s0489, Kaladp0048s0521, Kaladp0048s0522, Kaladp0048s0534, Kaladp0048s0550, Kaladp0048s0554, Kaladp0048s0579, Kaladp0048s0586, Kaladp0048s0588, Kaladp0048s0591, Kaladp0048s0695, Kaladp0048s0859, Kaladp0048s0934, Kaladp0048s0953, Kaladp0049s0020, Kaladp0050s0006, Kaladp0050s0088, Kaladp0050s0099, Kaladp0050s0116, Kaladp0050s0156,
Kaladp0050s0284, Kaladp0050s0285, Kaladp0051s0024, Kaladp0051s0095, Kaladp0051s0105, Kaladp0052s0025, Kaladp0053s0153, Kaladp0053s0210, Kaladp0053s0232, Kaladp0053s0245, Kaladp0053s0252, Kaladp0053s0274, Kaladp0053s0441, Kaladp0053s0442, Kaladp0053s0450, Kaladp0053s0557, Kaladp0053s0656, Kaladp0054s0007, Kaladp0055s0057, Kaladp0055s0134, Kaladp0055s0135, Kaladp0055s0241, Kaladp0055s0344, Kaladp0055s0350, Kaladp0055s0440,
Kaladp0055s0497, Kaladp0057s0036, Kaladp0057s0077, Kaladp0057s0102, Kaladp0057s0132, Kaladp0057s0134, Kaladp0057s0142, Kaladp0058s0005, Kaladp0058s0006, Kaladp0058s0041, Kaladp0058s0164, Kaladp0058s0306, Kaladp0058s0344, Kaladp0058s0401, Kaladp0058s0425, Kaladp0058s0463, Kaladp0058s0515, Kaladp0058s0565, Kaladp0058s0577, Kaladp0058s0578, Kaladp0058s0595, Kaladp0058s0606, Kaladp0058s0607, Kaladp0059s0013, Kaladp0059s0016,
Kaladp0059s0032, Kaladp0059s0071, Kaladp0059s0072, Kaladp0059s0119, Kaladp0059s0120, Kaladp0059s0216, Kaladp0059s0288, Kaladp0059s0327, Kaladp0059s0350, Kaladp0059s0360, Kaladp0060s0010, Kaladp0060s0163, Kaladp0060s0241, Kaladp0060s0269, Kaladp0060s0336, Kaladp0060s0363, Kaladp0060s0400, Kaladp0060s0428, Kaladp0060s0453, Kaladp0060s0454, Kaladp0060s0485, Kaladp0061s0044, Kaladp0061s0088, Kaladp0061s0117, Kaladp0062s0024,
Kaladp0062s0040, Kaladp0062s0118, Kaladp0062s0155, Kaladp0062s0224, Kaladp0064s0026, Kaladp0064s0037, Kaladp0064s0089, Kaladp0064s0136, Kaladp0066s0034, Kaladp0066s0114, Kaladp0067s0069, Kaladp0067s0070, Kaladp0067s0128, Kaladp0067s0138, Kaladp0067s0168, Kaladp0067s0218, Kaladp0067s0230, Kaladp0067s0232, Kaladp0068s0047, Kaladp0068s0060, Kaladp0068s0237, Kaladp0068s0293, Kaladp0068s0294, Kaladp0068s0295, Kaladp0068s0334,
Kaladp0069s0010, Kaladp0069s0103, Kaladp0069s0104, Kaladp0069s0105, Kaladp0071s0061, Kaladp0071s0064, Kaladp0071s0082, Kaladp0071s0088, Kaladp0071s0118, Kaladp0071s0186, Kaladp0071s0214, Kaladp0071s0326, Kaladp0071s0417, Kaladp0071s0466, Kaladp0072s0053, Kaladp0073s0134, Kaladp0074s0074, Kaladp0075s0021, Kaladp0076s0045, Kaladp0076s0056, Kaladp0076s0058, Kaladp0076s0062, Kaladp0076s0219, Kaladp0076s0317, Kaladp0076s0393,
Kaladp0078s0011, Kaladp0079s0031, Kaladp0079s0052, Kaladp0079s0053, Kaladp0079s0188, Kaladp0081s0055, Kaladp0081s0073, Kaladp0081s0074, Kaladp0081s0142, Kaladp0081s0273, Kaladp0081s0352, Kaladp0082s0008, Kaladp0082s0047, Kaladp0082s0102, Kaladp0082s0115, Kaladp0082s0118, Kaladp0082s0170, Kaladp0082s0191, Kaladp0083s0070, Kaladp0084s0047, Kaladp0084s0085, Kaladp0086s0027, Kaladp0086s0056, Kaladp0087s0026, Kaladp0087s0094,
Kaladp0087s0136, Kaladp0088s0059, Kaladp0088s0067, Kaladp0088s0074, Kaladp0088s0117, Kaladp0089s0018, Kaladp0089s0057, Kaladp0091s0075, Kaladp0091s0096, Kaladp0091s0110, Kaladp0092s0012, Kaladp0092s0023, Kaladp0092s0024, Kaladp0092s0037, Kaladp0092s0076, Kaladp0092s0125, Kaladp0092s0165, Kaladp0093s0100, Kaladp0093s0147, Kaladp0093s0170, Kaladp0094s0070, Kaladp0094s0084, Kaladp0095s0042, Kaladp0095s0129, Kaladp0095s0130,
Kaladp0095s0235, Kaladp0095s0340, Kaladp0095s0341, Kaladp0095s0421, Kaladp0095s0479, Kaladp0095s0521, Kaladp0095s0555, Kaladp0095s0666, Kaladp0095s0675, Kaladp0096s0015, Kaladp0096s0057, Kaladp0096s0149, Kaladp0098s0144, Kaladp0098s0177, Kaladp0098s0191, Kaladp0098s0249, Kaladp0099s0144, Kaladp0100s0010, Kaladp0100s0011, Kaladp0100s0115, Kaladp0101s0059, Kaladp0101s0099, Kaladp0101s0143, Kaladp0101s0159, Kaladp0101s0179,
Kaladp0101s0180, Kaladp0101s0202, Kaladp0101s0308, Kaladp0102s0030, Kaladp0102s0064, Kaladp0102s0100, Kaladp0102s0101, Kaladp0102s0103, Kaladp0110s0007, Kaladp0130s0001, Kaladp0131s0024, Kaladp0133s0001, Kaladp0152s0008, Kaladp0201s0001, Kaladp0230s0005, Kaladp0230s0007, Kaladp0247s0015, Kaladp0254s0006, Kaladp0266s0007, Kaladp0266s0018, Kaladp0278s0017, Kaladp0318s0007, Kaladp0351s0017, Kaladp0353s0001, Kaladp0369s0002,
Kaladp0418s0007, Kaladp0418s0021, Kaladp0418s0022, Kaladp0439s0001, Kaladp0456s0002, Kaladp0476s0012, Kaladp0486s0007, Kaladp0493s0001, Kaladp0515s0104, Kaladp0515s0115, Kaladp0515s0134, Kaladp0515s0151, Kaladp0515s0199, Kaladp0545s0001, Kaladp0569s0002, Kaladp0585s0002, Kaladp0607s0004, Kaladp0607s0020, Kaladp0607s0038, Kaladp0630s0011, Kaladp0630s0013, Kaladp0630s0034, Kaladp0630s0039, Kaladp0630s0066, Kaladp0630s0067,
Kaladp0664s0002, Kaladp0666s0029, Kaladp0671s0014, Kaladp0674s0032, Kaladp0674s0078, Kaladp0674s0107, Kaladp0674s0110, Kaladp0674s0118, Kaladp0674s0120, Kaladp0674s0132, Kaladp0674s0195, Kaladp0693s0005, Kaladp0740s0001, Kaladp0740s0002, Kaladp0769s0002, Kaladp0808s0021, Kaladp0808s0022, Kaladp0808s0052, Kaladp0822s0016, Kaladp0840s0017, Kaladp0863s0017, Kaladp0867s0040, Kaladp0868s0020, Kaladp0878s0009, Kaladp0878s0024,
Kaladp0878s0025, Kaladp0878s0043, Kaladp0878s0051, Kaladp0891s0014, Kaladp0926s0010, Kaladp0979s0007, Kaladp1002s0002, Kaladp1002s0003, Kaladp1006s0006, Kaladp1006s0007, Kaladp1182s0003, Kaladp1192s0003, Kaladp1192s0012, Kaladp1205s0002, Kaladp1222s0016, Kaladp1277s0001, Kaladp1314s0008, Kaladp1314s0009, Kaladp1324s0028

Regulon: Kaladp0056s0121 targets
